Carbohydrate-active enzymes of one genome, by CAZy family (locus or protein name [GenBank protein]).
Glycoside Hydrolases (GH) in 122 proteins; GlycosylTransferases (GT) in 66 proteins; Polysaccharide Lyases (PL) in 11 proteins; Carbohydrate Esterases (CE) in 23 proteins; Carbohydrate-Binding Modules (CBM) in 39 proteins

GH1
  EGM68_08755 [AZH28842.1]
  EGM68_11770 [AZH29397.1]
  EGM68_19910 [AZH30855.1]
  EGM68_21795 [AZH31198.1]
  EGM68_12830 [AZH29580.1]
  EGM68_20380 [AZH30941.1]
  EGM68_19860 [AZH30845.1]
  EGM68_21050 [AZH31070.1]
  EGM68_24880 [AZH32094.1]
  EGM68_18150 [AZH30555.1]
GH2
  EGM68_01660 [AZH27598.1]
  EGM68_09545 [AZH28982.1]
  EGM68_13070 [AZH29617.1]
  EGM68_03575 [AZH27904.1]
GH3
  EGM68_05950 (BglX) [AZH28336.1]
  EGM68_05085 [AZH28178.1]
  EGM68_17995 [AZH30528.1]
  EGM68_01990 [AZH31899.1]
GH3+CBM6
  EGM68_24110 [AZH31613.1]
GH4
  EGM68_05615 [AZH28274.1]
  EGM68_20030 [AZH30877.1]
  EGM68_05425 [AZH31931.1]
GH5
  EGM68_18755 [AZH30655.1]
  EGM68_12965 [AZH29603.1]
  EGM68_03560 [AZH27902.1]
GH5+CBM3
  EGM68_18940 [AZH30690.1]
GH5+CBM46
  EGM68_00260 [AZH27355.1]
GH5+CBM59
  EGM68_12235 [AZH29478.1]
GH6+CBM3
  EGM68_05620 [AZH28275.1]
GH10
  EGM68_25420 [AZH31856.1]
GH11
  EGM68_22275 [AZH31283.1]
GH13
  EGM68_02620 [AZH27750.1]
  EGM68_03640 (TreC) [AZH27913.1]
  EGM68_24570 [AZH31699.1]
  EGM68_12170 [AZH29468.1]
GH14+CBM25+CBM25+GH13
  EGM68_24770 [AZH31735.1]
GH16
  EGM68_12550 [AZH29535.1]
GH18
  EGM68_02515 [AZH27729.1]
  EGM68_21340 [AZH31108.1]
  EGM68_07945 [AZH28703.1]
GH23
  EGM68_16935 [AZH30329.1]
  EGM68_08615 [AZH28819.1]
GH25
  EGM68_06115 [AZH28369.1]
  EGM68_16575 [AZH30263.1]
GH26
  EGM68_02865 [AZH27777.1]
  EGM68_16525 [AZH30253.1]
  EGM68_06290 [AZH28401.1]
GH27
  EGM68_11705 [AZH29385.1]
GH28
  EGM68_16605 [AZH30269.1]
GH30
  EGM68_03730 [AZH27931.1]
  EGM68_05090 [AZH28179.1]
GH31
  EGM68_09630 [AZH28998.1]
GH32
  EGM68_01885 [AZH27643.1]
  EGM68_13085 [AZH29619.1]
  EGM68_12595 [AZH29541.1]
  EGM68_04000 [AZH27982.1]
  EGM68_13090 [AZH29620.1]
  EGM68_22245 [AZH31278.1]
  EGM68_05555 [AZH28263.1]
  EGM68_05955 [AZH28337.1]
GH35
  EGM68_03555 [AZH27901.1]
GH36
  EGM68_04140 [AZH28005.1]
  EGM68_13280 [AZH29652.1]
  EGM68_03275 [AZH27852.1]
  EGM68_12135 [AZH29461.1]
GH38
  EGM68_17990 [AZH30527.1]
  EGM68_17975 [AZH30524.1]
GH42
  EGM68_16310 [AZH30212.1]
  EGM68_03810 [AZH27946.1]
  EGM68_09800 [AZH29030.1]
GH43
  EGM68_01915 [AZH27649.1]
  EGM68_24545 [AZH31694.1]
  EGM68_24615 (fragment) [AZH31708.1]
  EGM68_09470 [AZH28969.1]
  EGM68_04615 [AZH28090.1]
  EGM68_09465 [AZH28968.1]
  EGM68_24870 [AZH31754.1]
GH43+CBM13
  EGM68_07930 [AZH28700.1]
GH43+CBM6+CBM36
  EGM68_12545 [AZH29534.1]
GH43+CBM91
  EGM68_16590 [AZH30266.1]
GH44+CBM35+GH26+CBM3
  EGM68_23130 [AZH31426.1]
GH48+CBM3
  EGM68_12015 [AZH29440.1]
GH51
  EGM68_01590 [AZH27584.1]
  EGM68_02045 [AZH27671.1]
  EGM68_15700 [AZH30103.1]
GH52
  EGM68_24760 [AZH31733.1]
GH53
  EGM68_16305 [AZH30211.1]
GH65
  EGM68_01745 [AZH27615.1]
GH67
  EGM68_24765 [AZH31734.1]
GH68
  EGM68_03995 [AZH27981.1]
GH74+CBM3
  EGM68_13705 [AZH29733.1]
GH78
  EGM68_18070 [AZH30541.1]
GH84
  EGM68_02150 [AZH27688.1]
GH85
  EGM68_18025 [AZH30533.1]
GH88
  EGM68_12935 [AZH29600.1]
  EGM68_11170 [AZH29287.1]
GH94
  EGM68_01985 [AZH27663.1]
  EGM68_11995 [AZH29436.1]
GH95
  EGM68_21800 [AZH31199.1]
GH105
  EGM68_24835 [AZH31747.1]
  EGM68_04295 [AZH31923.1]
  EGM68_04750 [AZH31924.1]
GH112
  EGM68_04755 (GnpA) [AZH28115.1]
GH115
  EGM68_12320 [AZH29494.1]
GH125
  EGM68_17985 [AZH30526.1]
GH127
  EGM68_01605 [AZH27587.1]
GH130
  EGM68_24510 [AZH31687.1]
  EGM68_24485 [AZH31682.1]
GH140
  EGM68_20345 [AZH30935.1]
GH146
  EGM68_01635 [AZH27593.1]
  EGM68_05500 [AZH28253.1]
GH154
  EGM68_12930 [AZH29599.1]
GT1
  EGM68_22190 [AZH31267.1]
  EGM68_13225 (fragment) [AZH29643.1]
  EGM68_22240 [AZH31277.1]
GT2
  EGM68_02080 [AZH27678.1]
  EGM68_01550 [AZH27577.1]
  EGM68_14150 [AZH29816.1]
  EGM68_21870 [AZH32073.1]
  EGM68_22995 [AZH31400.1]
  EGM68_20405 [AZH30944.1]
  EGM68_23205 [AZH31441.1]
  EGM68_06260 [AZH28395.1]
  EGM68_19985 [AZH30868.1]
  EGM68_20495 [AZH30961.1]
  EGM68_20475 [AZH30957.1]
  EGM68_19970 [AZH30865.1]
  EGM68_20485 [AZH30959.1]
  EGM68_20415 [AZH30946.1]
  EGM68_20110 [AZH30891.1]
  EGM68_21875 [AZH31213.1]
  EGM68_11430 [AZH29332.1]
  EGM68_23200 [AZH31440.1]
  EGM68_08395 [AZH28777.1]
  EGM68_07485 [AZH28617.1]
  EGM68_06235 [AZH28390.1]
  EGM68_11435 [AZH29333.1]
  EGM68_22980 [AZH31397.1]
  EGM68_20400 [AZH30943.1]
  EGM68_20490 [AZH30960.1]
  EGM68_23025 (fragment) [AZH31406.1]
  EGM68_23310 [AZH31459.1]
GT4
  EGM68_19975 [AZH30866.1]
  EGM68_06350 [AZH28412.1]
  EGM68_06345 [AZH31937.1]
  EGM68_23305 [AZH31458.1]
  EGM68_06270 [AZH28397.1]
  EGM68_20335 [AZH30934.1]
  EGM68_20520 [AZH30966.1]
  EGM68_14865 (BshA) [AZH29945.1]
  EGM68_23030 [AZH31407.1]
  EGM68_20440 [AZH30951.1]
  EGM68_06275 [AZH28398.1]
  EGM68_20395 [AZH32067.1]
  EGM68_11660 [AZH29377.1]
  EGM68_09300 [AZH28938.1]
  EGM68_06265 [AZH28396.1]
  EGM68_09565 [AZH28986.1]
GT5
  EGM68_13820 (GlgA) [AZH29756.1]
GT26
  EGM68_23460 [AZH31488.1]
  EGM68_06355 [AZH28413.1]
  EGM68_06245 [AZH28392.1]
GT28
  EGM68_13140 [AZH29626.1]
  EGM68_13150 [AZH29628.1]
  EGM68_16790 (MurG) [AZH30303.1]
  EGM68_03390 [AZH27873.1]
  EGM68_07475 [AZH28615.1]
GT35
  EGM68_10970 [AZH29249.1]
GT51
  EGM68_01095 [AZH31895.1]
  EGM68_16130 [AZH30179.1]
  EGM68_15760 [AZH30115.1]
  EGM68_14370 [AZH29848.1]
GT119
  EGM68_16795 (SpovE) [AZH30304.1]
  EGM68_16075 (FtsW) [AZH30169.1]
  EGM68_23640 [AZH31522.1]
GT121
  EGM68_06240 [AZH28391.1]
GTnc+GT2
  EGM68_08400 [AZH28778.1]
PL1
  EGM68_18800 [AZH30662.1]
  EGM68_07585 [AZH28636.1]
PL1+CBM108+CE8
  EGM68_22195 [AZH31268.1]
PL3
  EGM68_04915 [AZH28146.1]
PL9
  EGM68_13210 [AZH29640.1]
  EGM68_24825 [AZH31745.1]
PL10
  EGM68_08525 (PelA) [AZH28801.1]
PL11
  EGM68_05530 [AZH28258.1]
  EGM68_05150 [AZH31927.1]
PL33
  EGM68_11160 [AZH29285.1]
CE2
  EGM68_20140 [AZH30897.1]
CE4
  EGM68_02630 (PdaA) [AZH27751.1]
  EGM68_19225 [AZH30740.1]
  EGM68_21105 (fragment) [AZH31080.1]
  EGM68_13790 [AZH29750.1]
  EGM68_10365 [AZH29137.1]
  EGM68_22570 (PdaB) [AZH31320.1]
  EGM68_08975 [AZH28878.1]
  EGM68_13145 [AZH29627.1]
  EGM68_06615 [AZH28459.1]
  EGM68_24840 [AZH31748.1]
  EGM68_15155 [AZH29999.1]
CE4+CBM36
  EGM68_05805 [AZH28312.1]
CE7
  EGM68_18925 [AZH30687.1]
  EGM68_24480 [AZH31681.1]
CE8
  EGM68_16595 [AZH30267.1]
CE9
  EGM68_20275 (NagA) [AZH30922.1]
CE12
  EGM68_16635 [AZH30275.1]
  EGM68_11510 [AZH29347.1]
  EGM68_07375 [AZH28596.1]
  EGM68_04290 [AZH28031.1]
CE14
  EGM68_14870 (Bshb1) [AZH29946.1]
CBM13
  EGM68_12360 [AZH29500.1]
CBM16
  EGM68_18600 [AZH30628.1]
CBM22+CBM22+GH10
  EGM68_24620 [AZH31709.1]
CBM26+GH13
  EGM68_14640 [AZH29901.1]
CBM32
  EGM68_03685 [AZH27922.1]
CBM32+CBM13+GH5
  EGM68_13230 [AZH29644.1]
CBM34+GH13
  EGM68_02695 [AZH27764.1]
CBM35+CBM35+GH26
  EGM68_03305 [AZH27858.1]
CBM48+GH13
  EGM68_13825 (GlgB) [AZH29757.1]
CBM48+GH13+CBM41
  EGM68_19080 (PulA) [AZH30714.1]
CBM50
  EGM68_00300 [AZH27363.1]
  EGM68_13795 [AZH29751.1]
  EGM68_14090 [AZH29806.1]
  EGM68_23365 [AZH31470.1]
  EGM68_06065 [AZH28359.1]
  EGM68_06010 [AZH28348.1]
CBM50+CBM50
  EGM68_09010 [AZH28885.1]
  EGM68_19625 [AZH30802.1]
CBM63
  EGM68_17390 [AZH30413.1]
CBM66+CBM66+GH32+CBM66
  EGM68_05560 [AZH28264.1]
CBM66+PL1
  EGM68_01700 [AZH27606.1]

The entry described above is Paenibacillus sp. M-152.